Pathway: Carbon fixation pathways in prokaryotes - Helicobacter cinaedi PAGU611
KEGG pathway hcp00720
Organism: Helicobacter cinaedi PAGU611 (Prokaryotes > Bacteria > Campylobacterota > Helicobacter)
Derived from the reference map by orthology, which does not show that the pathway is active here.
Class: Metabolism > Energy metabolism

## Phosphate acetyltransferase-acetate kinase pathway, acetyl-CoA => acetate (module M00579, complete in this genome)
1. Acetyl-CoA <=> Acetyl phosphate. Acetyl-CoA + Orthophosphate <=> CoA + Acetyl phosphate (R00230, EC 2.3.1.8). Catalysed by phosphate acetyltransferase: pta (HCN_1896).
2. Acetyl phosphate <=> Acetate. ATP + Acetate <=> ADP + Acetyl phosphate (R00315, EC 2.7.2.1). Catalysed by acetate kinase: ackA (HCN_1895).

## Reductive citrate cycle (Arnon-Buchanan cycle) (module M00173, partly present)
1. Acetyl-CoA => Pyruvate. 2 Reduced ferredoxin + Acetyl-CoA + CO2 + 2 H+ <=> 2 Oxidized ferredoxin + Pyruvate + CoA (R01196, EC 1.2.7.1, 1.2.7.11). Catalysed by pyruvate ferredoxin oxidoreductase alpha subunit: porA (HCN_0380); pyruvate ferredoxin oxidoreductase beta subunit: porB (HCN_0381); pyruvate ferredoxin oxidoreductase delta subunit: porD (HCN_0379); pyruvate ferredoxin oxidoreductase gamma subunit: porG (HCN_0378); 2-oxoglutarate/2-oxoacid ferredoxin oxidoreductase subunit alpha: oorA (HCN_1586); 2-oxoglutarate/2-oxoacid ferredoxin oxidoreductase subunit beta: oorB (HCN_1587). Alternatively: Pyruvate + CoA + Oxidized flavodoxin <=> Acetyl-CoA + CO2 + Reduced flavodoxin (R10866, EC 1.2.8.1). Catalysed by pyruvate synthase (flavodoxin) subunit B: porB; pyruvate synthase (flavodoxin) subunit C: porG; pyruvate synthase (flavodoxin) subunit D: porD.
2. Pyruvate => Phosphoenolpyruvate. ATP + Pyruvate + H2O <=> AMP + Phosphoenolpyruvate + Orthophosphate (R00199, EC 2.7.9.2). Catalysed by pyruvate, water dikinase: ppsA (HCN_0925).
3. Phosphoenolpyruvate => Oxaloacetate. Orthophosphate + Oxaloacetate <=> H2O + Phosphoenolpyruvate + CO2 (R00345, EC 4.1.1.31). Catalysed by phosphoenolpyruvate carboxylase: ppc (HCN_2037).
Alternative to steps 2-3: Pyruvate => Oxaloacetate. ATP + Pyruvate + HCO3- <=> ADP + Orthophosphate + Oxaloacetate (R00344, EC 6.4.1.1). Catalysed by pyruvate carboxylase subunit A: HCN_0952; pyruvate carboxylase subunit B: pycB (HCN_1089).
4. Oxaloacetate => (S)-Malate. (S)-Malate + NAD+ <=> Oxaloacetate + NADH + H+ (R00342, EC 1.1.1.37). Catalysed by malate dehydrogenase: mdh (HCN_1584).
5. (S)-Malate <=> Fumarate. (S)-Malate <=> Fumarate + H2O (R01082, EC 4.2.1.2). Catalysed by fumarate hydratase subunit alpha: ttdA (HCN_1104); fumarate hydratase subunit beta: ttdB (HCN_1103).
6. Fumarate <=> Succinate. Quinone + Succinate <=> Hydroquinone + Fumarate (R02164, EC 1.3.5.1). Catalysed by succinate dehydrogenase flavoprotein subunit: frdA (HCN_1823); succinate dehydrogenase cytochrome b subunit: HCN_0973; succinate dehydrogenase iron-sulfur subunit: frdB (HCN_1824); succinate dehydrogenase subunit C: frdC (HCN_1822).
7. Succinate => Succinyl-CoA. Reaction R00405. No gene is listed for this step.
8. Succinyl-CoA => 2-Oxoglutarate. 2 Reduced ferredoxin + Succinyl-CoA + CO2 + 2 H+ <=> 2 Oxidized ferredoxin + 2-Oxoglutarate + CoA (R01197, EC 1.2.7.11, 1.2.7.3). Catalysed by 2-oxoglutarate/2-oxoacid ferredoxin oxidoreductase subunit alpha: oorA; 2-oxoglutarate/2-oxoacid ferredoxin oxidoreductase subunit beta: oorB; 2-oxoglutarate ferredoxin oxidoreductase subunit delta: oorD (HCN_1585); 2-oxoglutarate ferredoxin oxidoreductase subunit gamma: oorC (HCN_1588).
9. 2-Oxoglutarate => Isocitrate. Isocitrate + NADP+ <=> 2-Oxoglutarate + CO2 + NADPH + H+ (R00267, EC 1.1.1.42). Catalysed by isocitrate dehydrogenase: HCN_2044.
10. Isocitrate => cis-Aconitate. Isocitrate <=> cis-Aconitate + H2O (R01900, EC 4.2.1.3). Catalysed by aconitate hydratase 2 / 2-methylisocitrate dehydratase: acnB (HCN_0892).
11. cis-Aconitate => Citrate. Citrate <=> cis-Aconitate + H2O (R01325, EC 4.2.1.3). Catalysed by aconitate hydratase 2 / 2-methylisocitrate dehydratase: acnB.
12. Citrate => (3S)-Citryl-CoA. Reaction R01322. No gene is listed for this step.
13. (3S)-Citryl-CoA => Oxaloacetate + Acetyl-CoA. Reaction R00354. No gene is listed for this step.

## Further reactions
Acetyl-CoA => Malonyl-CoA. ATP + Acetyl-CoA + HCO3- <=> ADP + Orthophosphate + Malonyl-CoA (R00742, EC 6.4.1.2). Catalysed by acetyl-CoA carboxylase, biotin carboxylase subunit: accC (HCN_1536); acetyl-CoA carboxylase carboxyl transferase subunit alpha: accA (HCN_0432); acetyl-CoA carboxylase carboxyl transferase subunit beta: accD (HCN_2000); acetyl-CoA carboxylase biotin carboxyl carrier protein: accB (HCN_1537).
10-Formyltetrahydrofolate => 5,10-Methenyltetrahydrofolate. 5,10-Methenyltetrahydrofolate + H2O <=> 10-Formyltetrahydrofolate + H+ (R01655, EC 3.5.4.9). Catalysed by methylenetetrahydrofolate dehydrogenase (NADP+) / methenyltetrahydrofolate cyclohydrolase: folD (HCN_1242).
5,10-Methenyltetrahydrofolate => 5,10-Methylenetetrahydrofolate. 5,10-Methylenetetrahydrofolate + NADP+ <=> 5,10-Methenyltetrahydrofolate + NADPH (R01220, EC 1.5.1.5). Catalysed by methylenetetrahydrofolate dehydrogenase (NADP+) / methenyltetrahydrofolate cyclohydrolase: folD.

## Modules complete in this genome
Phosphate acetyltransferase-acetate kinase pathway, acetyl-CoA => acetate (M00579)
